One subsystem of 70348.3 (emmamglass/ProbioticsAndWomensHealth), a genome-scale metabolic model of Acinetobacter dispersus: 16 reactions and 14 genes.
The model file names no subsystems; reactions are grouped by the subsystem or pathway that their identifiers have in BiGG, VMH, KEGG or MetaCyc, so a group may be only a fragment of its pathway.
Gene identifiers with a prefix, such as ads:FPL17_16680, appear to be sequence matches in KEGG and can belong to other species.

1. 2-Hydroxy-5-Methyl-Cis,Cis-Muconate 2-Oxo-5-Methyl-Cis-Muconate Isomerase, EC 5.3.2.-
   2-Hydroxy-5-methyl-cis,cis-muconate <=> 2-Oxo-5-methyl-cis-muconate  (cytosol)
   Genes: ads:FPL17_16680 or chro:CXB49_03850 or asoc:CB4_02454

2. rxn03562, EC 1.13.11.-
   2,3-Dihydroxy-p-cumate + O2 => 2-Hydroxy-3-carboxy-6-oxo-7-methylocta-2,4-dienoate + H+  (cytosol)
   Genes: rdi:CMV14_18595

3. rxn03934, EC 1.2.1.28, 1.2.1.7
   o-Tolualdehyde + H2O + NADP <=> NADPH + 2 H+ + o-Toluate  (cytosol)
   Genes: ads:FPL17_05925

4. rxn03728, EC 1.14.12.-
   o-Toluate + NADH + O2 + H+ => NAD + 1,2-Dihydroxy-6-methylcyclohexa-3,5-dienecarboxylate  (cytosol)
   Genes: psin:CAK95_27525 or ads:FPL17_10295 or ads:FPL17_10290 or achr:C2U31_10455 or ads:FPL17_10300 or buf:D8682_03280

5. 1,2-Dihydroxy-6-Methylcyclohexa-3,5-Dienecarboxylate:Nad+ Oxidoreductase (Decarboxylating), EC 1.3.1.68
   1,2-Dihydroxy-6-methylcyclohexa-3,5-dienecarboxylate + NAD => 3-Methylcatechol + NADH + CO2  (cytosol)
   Genes: ads:FPL17_10305

6. 3-Methylcatechol:oxygen 2,3-oxidoreductase(decyclizing), EC 1.13.11.2
   O2 + 3-Methylcatechol => 2-Hydroxy-6-oxo-hept-2,4-dienoate + H+  (cytosol)
   Genes: miz:BAB75_22750

7. rxn03935, EC 1.2.1.28, 1.2.1.7
   m-Tolualdehyde + H2O + NADP <=> m-toluate + NADPH + 2 H+  (cytosol)
   Genes: ads:FPL17_05925

8. benzoate 1,2-dioxygenase, EC 1.14.12.-
   m-toluate + NADH + O2 + H+ => NAD + 1,2-Dihydroxy-3-methylcyclohexa-3,5-dienecarboxylate  (cytosol)
   Genes: psin:CAK95_27525 or ads:FPL17_10295 or ads:FPL17_10290 or achr:C2U31_10455 or ads:FPL17_10300 or buf:D8682_03280

9. 1,6-Dihydroxy-5-Methylcyclohexa-2,4-Dienecarboxylate:Nad+ Oxidoreductase (Decarboxylating), EC 1.3.1.-
   1,2-Dihydroxy-3-methylcyclohexa-3,5-dienecarboxylate + NAD => NADH + CO2 + 3-Methylcatechol  (cytosol)
   Genes: ads:FPL17_10305

10. p-Methylbenzaldehyde:NADP+ oxidoreductase, EC 1.2.1.28, 1.2.1.7
   p-Tolualdehyde + H2O + NADP <=> Toluate + NADPH + 2 H+  (cytosol)
   Genes: ads:FPL17_05925

11. rxn03603, EC 1.14.12.-
   Toluate + NADPH + O2 + H+ => NADP + 4-Methylcyclohexa-3,5-diene-1,2-cis-diol-1-carboxylic acid  (cytosol)
   Genes: psin:CAK95_27525 or ads:FPL17_10295 or ads:FPL17_10290 or achr:C2U31_10455 or ads:FPL17_10300 or buf:D8682_03280

12. Cis-1,2-Dihydroxy-4-Methylcyclohexa-3,5-Diene-1-Carboxylate:Nad+ Oxidoreductase (Decarboxylating), EC 1.3.1.67
   4-Methylcyclohexa-3,5-diene-1,2-cis-diol-1-carboxylic acid + NAD => 4-Methylcatechol + NADH + CO2  (cytosol)
   Genes: ads:FPL17_10305

13. 4-Methylcatechol:oxygen 2,3-oxidoreductase(decyclizing), EC 1.13.11.2
   O2 + 4-Methylcatechol => 2-Hydroxy-5-methyl-cis,cis-muconic semialdehyde + H+  (cytosol)
   Genes: miz:BAB75_22750

14. 2-Hydroxy-5-methyl-cis,cis-muconic-semialdehyde formylhydrolase, EC 3.7.1.9
   2-Hydroxy-5-methyl-cis,cis-muconic semialdehyde + H2O => 2-Hydroxy-cis-hex-2,4-dienoate + Formate + H+  (cytosol)
   Genes: pmes:FX988_02538

15. Cis-1,2-Dihydroxy-4-Methylcyclohexa-3,5-Diene-1-Carboxylate:Nadp+ Oxidoreductase (Decarboxylating), EC 1.3.1.67
   NADP + 4-Methylcyclohexa-3,5-diene-1,2-cis-diol-1-carboxylic acid => NADPH + CO2 + 4-Methylcatechol  (cytosol)
   Genes: ads:FPL17_10305

16. benzoate 1,2-dioxygenase, EC 1.14.12.-
   NADH + O2 + H+ + Toluate => 4-Methylcyclohexa-3,5-diene-1,2-cis-diol-1-carboxylic acid + NAD  (cytosol)
   Genes: psin:CAK95_27525 or ads:FPL17_10295 or ads:FPL17_10290 or achr:C2U31_10455 or ads:FPL17_10300 or buf:D8682_03280

Subsystem: Xylene degradation